Glycogen biosynthesis in Ramlibacter lithotrophicus

Class: Glycan biosynthesis. Proteins placed by automatic annotation (unreviewed entries).

Member: glucose-1-phosphate adenylyltransferase (EC 2.7.7.27). Genes: glgC (RAMLITH_02900, A0A7X6DD09), glgC (RAMLITH_19360, A0A7X6DIV3)
  alpha-D-glucose 1-phosphate + ATP + H(+) = ADP-alpha-D-glucose + diphosphate [RHEA:12120]
Member: starch synthase (EC 2.4.1.21). Genes: glgA (RAMLITH_02920, A0A7X6DCT0)
  [(1->4)-alpha-D-glucosyl](n) + ADP-alpha-D-glucose = [(1->4)-alpha-D-glucosyl](n+1) + ADP + H(+) [RHEA:18189]
Other members. Genes: glgB (RAMLITH_02895, A0A7X6DCQ1)
